L-proline biosynthesis in Crenobacter luteus

Class: Amino-acid biosynthesis. Proteins placed by automatic annotation (unreviewed entries).

Sub-pathway: L-glutamate 5-semialdehyde from L-glutamate
Step 1 of 2: glutamate 5-kinase (EC 2.7.2.11). Genes: proB (AVW16_05960, A0A165G1P9)
  L-glutamate + ATP = L-glutamyl 5-phosphate + ADP [RHEA:14877]
Step 2 of 2: glutamate-5-semialdehyde dehydrogenase (EC 1.2.1.41). Genes: proA (AVW16_06375, A0A163DB48)
  L-glutamate 5-semialdehyde + phosphate + NADP(+) = L-glutamyl 5-phosphate + NADPH + H(+) [RHEA:19541]

Sub-pathway: L-proline from L-glutamate 5-semialdehyde
Step 1 of 1: pyrroline-5-carboxylate reductase (EC 1.5.1.2). Genes: proC (AVW16_13610, A0A165EXH2)
  L-proline + NADP(+) = (S)-1-pyrroline-5-carboxylate + NADPH + 2 H(+) [RHEA:14109]
  L-proline + NAD(+) = (S)-1-pyrroline-5-carboxylate + NADH + 2 H(+) [RHEA:14105]
